TRAIL signaling

Organism: Gallus gallus
Source: Reactome R-GGA-75158

Inferred computationally, by protein orthology, from the curated human pathway; names of forms and residue numbers follow that pathway's proteins.

Part of: Death Receptor Signaling

Evidence (PubMed): 12198154, 17327223, 14634624

Steps, following the curated links (steps without a link are placed after those that make their inputs):

Step 1: TRAIL binds DR4 or DR5
Inputs: TNFSF10 [extracellular region] + LOC378902(24-468) [plasma membrane]
Outputs: TNFSF10:TNFRSF10A,B [plasma membrane]
Where:
  TNFSF10:TNFRSF10A,B = complex of TNFSF10, LOC378902(24-468)
Evidence (PubMed): 9311998, 9082980, 8777713
Next: step 2, step 4

Step 2: TRAIL:TRAIL receptor trimers bind FADD
Inputs: 2 FADD [cytosol] + TNFSF10:TNFRSF10A,B Trimer [plasma membrane]
Outputs: TNFSF10:TNFRSF10A,B:FADD [plasma membrane]
Inhibited by: Homologues of CFLAR(1-376) [cytosol]
Where:
  TNFSF10:TNFRSF10A,B Trimer = complex of 3 TNFSF10:TNFRSF10A,B
  TNFSF10:TNFRSF10A,B:FADD = complex of 2 FADD, TNFSF10:TNFRSF10A,B Trimer
  Homologues of CFLAR(1-376) = any of CASP8(1-376), CASP18(1-376)
Evidence (PubMed): 10894160, 17327223
Next: step 3

Step 3: TRAIL:TRAIL Receptor Trimer:FADD complex binds procaspase-8
Inputs: TNFSF10:TNFRSF10A,B:FADD [plasma membrane] + CASP8(1-479) [cytosol]
Outputs: TNFSF10:TNFRSF10A,B:FADD:CASP8(1-479) [plasma membrane]
Where:
  TNFSF10:TNFRSF10A,B:FADD:CASP8(1-479) = complex of TNFSF10:TNFRSF10A,B:FADD, CASP8(1-479)
Evidence (PubMed): 10894160
Leads on, in another pathway, to: FLIP(L) and procaspase-8 form heterodimer in TRAIL signaling (in Regulation by c-FLIP); FLIP(L) and procaspase-8 form heterodimer (in CASP8 activity is inhibited); FLIP(S) and procaspase-8 form heterodimer (in CASP8 activity is inhibited); TRAIL-mediated dimerization of procaspase-8 (in Dimerization of procaspase-8)

Step 4: Trimerization of TNFSF10:DR4,DR5
Inputs: 3 TNFSF10:TNFRSF10A,B
Outputs: TNFSF10:TNFRSF10A,B Trimer
Compartment: plasma membrane
Evidence (PubMed): 10894160, 20852190

Step 5: TNFRSF10D binds TNFRSF10A or TNFRSF10B
Inputs: 2 LOC378902(56-386) + LOC378902(24-468)
Outputs: DR4,5:DcR2
Compartment: plasma membrane
Where:
  DR4,5:DcR2 = any of TNFRSF10A:TNFRSF10D, TNFRSF10B:TNFRSF10D
  TNFRSF10A:TNFRSF10D = complex of LOC378902(56-386), LOC378902(24-468)
  TNFRSF10B:TNFRSF10D = complex of LOC378902(56-440), LOC378902(56-386)
Evidence (PubMed): 9242610, 24764293

Participating genes (5): CASP18, CASP8, FADD, LOC378902, TNFSF10